methylerythritol phosphate pathway II

Organism: Eutrema salsugineum
Source: EsalsugineumCyc enzyme list, placed on PMN pathways by enzyme name (computationally predicted pathway/genome database)

Reaction steps:
1. H+ + pyruvate + D-glyceraldehyde 3-phosphate => 1-deoxy-D-xylulose 5-phosphate + CO2 (EC 2.2.1.7; DXS-RXN)
   enzyme: 1-deoxy-D-xylulose-5-phosphate synthase, encoded by THHALV10020205M.G, THHALV10012843M.G, THHALV10024542M.G
2. 1-deoxy-D-xylulose 5-phosphate + NADPH + H+ => 2-C-methyl-D-erythritol 4-phosphate + NADP+ (EC 1.1.1.267; DXPREDISOM-RXN)
   enzyme: 1-deoxy-D-xylulose 5-phosphate reductoisomerase, encoded by THHALV10004122M.G
3. H+ + 2-C-methyl-D-erythritol 4-phosphate + CTP => 4-(cytidine 5'-diphospho)-2-C-methyl-D-erythritol + diphosphate (EC 2.7.7.60; 2.7.7.60-RXN)
   enzyme: 2-C-methyl-D-erythritol 4-phosphate cytidylyltransferase, encoded by THHALV10004647M.G
4. 4-(cytidine 5'-diphospho)-2-C-methyl-D-erythritol + ATP => H+ + 2-phospho-4-(cytidine 5'-diphospho)-2-C-methyl-D-erythritol + ADP (EC 2.7.1.148; 2.7.1.148-RXN)
   enzyme: 4-(cytidine 5'-diphospho)-2-C-methyl-D-erythritol kinase, encoded by THHALV10002004M.G
5. 2-phospho-4-(cytidine 5'-diphospho)-2-C-methyl-D-erythritol => 2-C-methyl-D-erythritol-2,4-cyclodiphosphate + CMP (EC 4.6.1.12; RXN0-302)
   no enzyme is linked to this step in the database
6. 2-C-methyl-D-erythritol-2,4-cyclodiphosphate + 2 reduced ferredoxin [iron-sulfur] cluster + H+ => (E)-4-hydroxy-3-methylbut-2-en-1-yl diphosphate + 2 oxidized ferredoxin [iron-sulfur] cluster + H2O (EC 1.17.7.1; RXN0-882)
   enzyme: 4-hydroxy-3-methylbut-2-en-1-yl diphosphate synthase, encoded by THHALV10012774M.G
7. (E)-4-hydroxy-3-methylbut-2-en-1-yl diphosphate + 2 reduced ferredoxin [iron-sulfur] cluster + 2 H+ => 3-methylbut-3-en-1-yl diphosphate + 2 oxidized ferredoxin [iron-sulfur] cluster + H2O (EC 1.17.7.4; ISPH2-RXN)
   enzyme: isopentenyl-diphosphate:NAD(P)+ oxidoreductase, encoded by THHALV10025124M.G
8. 3-methylbut-3-en-1-yl diphosphate <=> prenyl diphosphate (EC 5.3.3.2; IPPISOM-RXN)
   enzyme: isopentenyl-diphosphate Delta-isomerase, encoded by THHALV10020933M.G, THHALV10014571M.G, THHALV10018131M.G
9. (E)-4-hydroxy-3-methylbut-2-en-1-yl diphosphate + 2 reduced ferredoxin [iron-sulfur] cluster + 2 H+ => prenyl diphosphate + 2 oxidized ferredoxin [iron-sulfur] cluster + H2O (EC 1.17.7.4; RXN0-884)
   enzyme: dimethylallyl-diphosphate:NAD(P)+ oxidoreductase, encoded by THHALV10025124M.G
   follows step 6

Genes (11): THHALV10020205M.G, THHALV10012843M.G, THHALV10024542M.G, THHALV10004122M.G, THHALV10004647M.G, THHALV10002004M.G, THHALV10012774M.G, THHALV10025124M.G, THHALV10020933M.G, THHALV10014571M.G, THHALV10018131M.G

Identifier: PWY-7560
Synonyms: nonmevalonate isopentenyl diphosphate biosynthesis; methylerythritol phosphate degradation; MEP degradation; deoxyxylulose phosphate pathway; DOXP pathway; Rohmer pathway; isopentenyl diphosphate biosynthesis -- mevalonate-independent; nonmevalonate isoprenoid pathway; MEP pathway
Pathway class: Methylerythritol Phosphate Pathways
Linked pathways: pyruvate -> Glycolysis; D-glyceraldehyde 3-phosphate -> Glycolysis; 3-methylbut-3-en-1-yl diphosphate -> geranyl diphosphate biosynthesis -> Polyprenyl Biosynthesis
Evidence in the reference record: computational

Summary (from the reference record of this pathway):
General Background The biosynthesis of isopentenyl diphosphate (IPP) can occur via two distinct routes: the mevalonate pathway I (MVA pathway) and the methylerythritol phosphate pathway I (MEP pathway, this pathway) [PMID 11078528]. In the former, IPP is synthesized from the condensation of three acetyl-CoA molecules; in the MEP pathway IPP is synthesized via the condensation of pyruvate and D-glyceraldehyde 3-phosphate. For many years, the MVA pathway was considered to be the sole source of IPP in all living organisms. However, several inconsistencies led to the discovery of the MEP pathway in bacteria and plants. In plants the MVA pathway is located in the cytosol whilst the MEP pathway is found in plastids. The MEP pathway is present in most eubacteria, unicellular green algae, the chloroplasts of phototrophic organisms and some unicellular eukaryotes related to photosynthetic phyla, such as the Plasmodium parasites [PMID 15473867]. About This Pathway Isopentenyl diphosphate (IPP) and its isomer dimethylallyl diphosphate (DMAPP) are the fundamental units in isoprenoid biosynthesis. Both are produced from D-glyceraldehyde 3-phosphate and pyruvate via this pathway. D-glyceraldehyde-3-phosphate and pyruvate are initially combined to yield 1-deoxy-D-xylulose 5-phosphate (DOXP). DOXP is then rearranged and reduced to generate the pathway's namesake compound, 2-C-methyl-D-erythritol 4-phosphate (MEP). Interestingly, two rather different enzymes, that share no sequence homology, are able to catalyze this reaction - the DXR enzymes, and the DRL (DXR-like) enzymes [PMID 20660776]. In the third reaction MEP is converted into 4-(cytidine 5'-diphospho)-2-C-methyl-D-erythritol, which is subsequently phosphorylated at the 2 position hydroxy group, yielding 2-phospho-4-(cytidine 5'-diphospho)-2-C-methyl-D-erythritol. This product is then converted into 2-C-methyl-D-erythritol-2,4-cyclodiphosphate. Subsequently, it is reduced to generate 1-hydroxy-2-methyl-2-(E)-butenyl 4-diphosphate [PMID 12198182]. This diphosphate compound is converted by a single enzyme into a 5-6:1 ratio of IPP and DMAPP in the final step. In Escherichia coli this ratio is subsequently adjusted to 3:7 by isopentenyl diphosphate isomerase. IPP and DMAPP serve as the basic building blocks of polyisoprenoid biosynthesis. The difference between this pathway variant and the bacterial variant described in methylerythritol phosphate pathway I is the conversion of 1-hydroxy-2-methyl-2-(E)-butenyl 4-diphosphate to 2-C-methyl-D-erythritol-2,4-cyclodiphosphate. In this variant, that enzyme utilizes ferredoxin as the electron donor (EC 1.17.7.1, (E)-4-hydroxy-3-methylbut-2-enyl-diphosphate synthase (ferredoxin)), while in the other variant the enzyme utilizes flavodoxin (EC-1.17.7.b). This pathway, which is not present in humans, is involved in production of phosphate-containing antigens recognized by γ-δ T lymphocytes [PMID 11675382].
